Organism: Panicum virgatum
Source: PlantRegMap

Genes with the motif in their promoter (740):
Pavir.1KG003500, Pavir.1KG019000, Pavir.1KG026300, Pavir.1KG034500, Pavir.1KG037300, Pavir.1KG053700, Pavir.1KG058700, Pavir.1KG058800, Pavir.1KG113400, Pavir.1KG124400, Pavir.1KG140600, Pavir.1KG150400, Pavir.1KG161600, Pavir.1KG163300, Pavir.1KG183800, Pavir.1KG219600, Pavir.1KG224400, Pavir.1KG231500, Pavir.1KG269600, Pavir.1KG269900, Pavir.1KG317400, Pavir.1KG348200, Pavir.1KG363000, Pavir.1KG369400, Pavir.1KG369600,
Pavir.1KG370600, Pavir.1KG371700, Pavir.1KG377000, Pavir.1KG416800, Pavir.1KG421300, Pavir.1KG434900, Pavir.1KG445100, Pavir.1KG447100, Pavir.1KG448600, Pavir.1KG459900, Pavir.1KG462200, Pavir.1KG488900, Pavir.1KG489900, Pavir.1KG496500, Pavir.1KG513700, Pavir.1KG552700, Pavir.1NG016500, Pavir.1NG041700, Pavir.1NG050700, Pavir.1NG061400, Pavir.1NG108900, Pavir.1NG142600, Pavir.1NG155000, Pavir.1NG159300, Pavir.1NG165700,
Pavir.1NG186700, Pavir.1NG193400, Pavir.1NG222200, Pavir.1NG248300, Pavir.1NG259100, Pavir.1NG299300, Pavir.1NG332700, Pavir.1NG339700, Pavir.1NG345900, Pavir.1NG389300, Pavir.1NG396500, Pavir.1NG423200, Pavir.1NG426400, Pavir.1NG428900, Pavir.1NG467400, Pavir.1NG476400, Pavir.1NG496200, Pavir.1NG497200, Pavir.1NG508000, Pavir.1NG518300, Pavir.1NG530800, Pavir.1NG548600, Pavir.1NG564000, Pavir.2KG011800, Pavir.2KG017500,
Pavir.2KG019400, Pavir.2KG021200, Pavir.2KG024300, Pavir.2KG028500, Pavir.2KG068300, Pavir.2KG075100, Pavir.2KG084200, Pavir.2KG096100, Pavir.2KG098100, Pavir.2KG119800, Pavir.2KG130800, Pavir.2KG131200, Pavir.2KG131300, Pavir.2KG165800, Pavir.2KG166800, Pavir.2KG191400, Pavir.2KG206700, Pavir.2KG226100, Pavir.2KG245700, Pavir.2KG246700, Pavir.2KG255000, Pavir.2KG270800, Pavir.2KG271000, Pavir.2KG280500, Pavir.2KG280900,
Pavir.2KG283500, Pavir.2KG301400, Pavir.2KG325300, Pavir.2KG342500, Pavir.2KG354600, Pavir.2KG368500, Pavir.2KG382500, Pavir.2KG383100, Pavir.2KG405700, Pavir.2KG449400, Pavir.2KG469700, Pavir.2KG496100, Pavir.2KG500900, Pavir.2KG501400, Pavir.2KG504500, Pavir.2KG513200, Pavir.2KG535500, Pavir.2KG540900, Pavir.2KG557100, Pavir.2KG575900, Pavir.2KG584500, Pavir.2KG596100, Pavir.2NG006600, Pavir.2NG006700, Pavir.2NG014600,
Pavir.2NG056600, Pavir.2NG065100, Pavir.2NG098300, Pavir.2NG099400, Pavir.2NG111300, Pavir.2NG132200, Pavir.2NG139500, Pavir.2NG164800, Pavir.2NG165300, Pavir.2NG210100, Pavir.2NG215700, Pavir.2NG216200, Pavir.2NG233400, Pavir.2NG243900, Pavir.2NG246000, Pavir.2NG246500, Pavir.2NG257700, Pavir.2NG265800, Pavir.2NG295400, Pavir.2NG301300, Pavir.2NG323100, Pavir.2NG329700, Pavir.2NG331100, Pavir.2NG335800, Pavir.2NG337800,
Pavir.2NG358800, Pavir.2NG450400, Pavir.2NG487400, Pavir.2NG492400, Pavir.2NG514500, Pavir.2NG564000, Pavir.2NG566900, Pavir.2NG601000, Pavir.2NG610500, Pavir.2NG621100, Pavir.2NG632500, Pavir.2NG638000, Pavir.2NG648700, Pavir.3KG012200, Pavir.3KG029400, Pavir.3KG035900, Pavir.3KG061800, Pavir.3KG064600, Pavir.3KG071600, Pavir.3KG076200, Pavir.3KG117600, Pavir.3KG127500, Pavir.3KG138800, Pavir.3KG157400, Pavir.3KG173200,
Pavir.3KG182500, Pavir.3KG203000, Pavir.3KG205800, Pavir.3KG210900, Pavir.3KG217000, Pavir.3KG231500, Pavir.3KG243900, Pavir.3KG284400, Pavir.3KG286900, Pavir.3KG305100, Pavir.3KG310600, Pavir.3KG315600, Pavir.3KG336000, Pavir.3KG336200, Pavir.3KG380000, Pavir.3KG384500, Pavir.3KG417700, Pavir.3KG435800, Pavir.3KG459100, Pavir.3KG460000, Pavir.3KG474100, Pavir.3KG481600, Pavir.3KG511800, Pavir.3KG516000, Pavir.3KG524300,
Pavir.3KG534800, Pavir.3KG541300, Pavir.3KG543700, Pavir.3KG551200, Pavir.3NG007200, Pavir.3NG009200, Pavir.3NG017900, Pavir.3NG023100, Pavir.3NG049400, Pavir.3NG051300, Pavir.3NG055200, Pavir.3NG060600, Pavir.3NG100800, Pavir.3NG107400, Pavir.3NG136400, Pavir.3NG170200, Pavir.3NG172400, Pavir.3NG178600, Pavir.3NG180300, Pavir.3NG190300, Pavir.3NG198000, Pavir.3NG214600, Pavir.3NG257000, Pavir.3NG262200, Pavir.3NG279300,
Pavir.3NG282900, Pavir.3NG293700, Pavir.3NG294100, Pavir.3NG311500, Pavir.3NG327200, Pavir.4KG011400, Pavir.4KG013600, Pavir.4KG021700, Pavir.4KG036400, Pavir.4KG038000, Pavir.4KG038100, Pavir.4KG041100, Pavir.4KG041400, Pavir.4KG044900, Pavir.4KG049100, Pavir.4KG057400, Pavir.4KG096200, Pavir.4KG124300, Pavir.4KG138600, Pavir.4KG140900, Pavir.4KG149200, Pavir.4KG154000, Pavir.4KG181700, Pavir.4KG182600, Pavir.4KG216000,
Pavir.4KG244500, Pavir.4KG258800, Pavir.4KG268900, Pavir.4KG269000, Pavir.4KG270600, Pavir.4KG276600, Pavir.4KG292900, Pavir.4KG295200, Pavir.4KG314000, Pavir.4KG314900, Pavir.4KG362400, Pavir.4KG392200, Pavir.4NG002200, Pavir.4NG010900, Pavir.4NG017000, Pavir.4NG028200, Pavir.4NG051700, Pavir.4NG071200, Pavir.4NG124200, Pavir.4NG126900, Pavir.4NG128800, Pavir.4NG131900, Pavir.4NG147500, Pavir.4NG149800, Pavir.4NG172100,
Pavir.4NG179400, Pavir.4NG186500, Pavir.4NG232400, Pavir.4NG256600, Pavir.4NG268000, Pavir.4NG273600, Pavir.4NG278700, Pavir.4NG281600, Pavir.4NG300900, Pavir.5KG000800, Pavir.5KG001000, Pavir.5KG028800, Pavir.5KG038300, Pavir.5KG056500, Pavir.5KG067300, Pavir.5KG118400, Pavir.5KG124300, Pavir.5KG146800, Pavir.5KG151800, Pavir.5KG157400, Pavir.5KG162400, Pavir.5KG172100, Pavir.5KG183600, Pavir.5KG185300, Pavir.5KG192000,
Pavir.5KG194600, Pavir.5KG215200, Pavir.5KG242300, Pavir.5KG243500, Pavir.5KG247200, Pavir.5KG264600, Pavir.5KG283800, Pavir.5KG297400, Pavir.5KG299600, Pavir.5KG329800, Pavir.5KG332700, Pavir.5KG357800, Pavir.5KG366100, Pavir.5KG385600, Pavir.5KG443700, Pavir.5KG455700, Pavir.5KG472700, Pavir.5KG473400, Pavir.5KG481700, Pavir.5KG482000, Pavir.5KG539000, Pavir.5KG560000, Pavir.5KG561500, Pavir.5KG562800, Pavir.5KG574700,
Pavir.5KG580100, Pavir.5KG601800, Pavir.5KG614800, Pavir.5KG631000, Pavir.5KG640300, Pavir.5KG666100, Pavir.5KG679000, Pavir.5KG726500, Pavir.5KG728600, Pavir.5KG744600, Pavir.5KG747800, Pavir.5NG011800, Pavir.5NG045300, Pavir.5NG047000, Pavir.5NG047600, Pavir.5NG049800, Pavir.5NG053200, Pavir.5NG086600, Pavir.5NG086700, Pavir.5NG099000, Pavir.5NG127000, Pavir.5NG130200, Pavir.5NG169700, Pavir.5NG175200, Pavir.5NG183500,
Pavir.5NG183700, Pavir.5NG197800, Pavir.5NG211800, Pavir.5NG215700, Pavir.5NG225200, Pavir.5NG235400, Pavir.5NG235600, Pavir.5NG261800, Pavir.5NG262300, Pavir.5NG270500, Pavir.5NG271400, Pavir.5NG272100, Pavir.5NG272500, Pavir.5NG320900, Pavir.5NG323700, Pavir.5NG348900, Pavir.5NG368400, Pavir.5NG368600, Pavir.5NG368800, Pavir.5NG418500, Pavir.5NG437200, Pavir.5NG451400, Pavir.5NG451500, Pavir.5NG464600, Pavir.5NG495800,
Pavir.5NG521700, Pavir.5NG530500, Pavir.5NG532900, Pavir.5NG578100, Pavir.5NG585600, Pavir.5NG588700, Pavir.5NG593700, Pavir.5NG594100, Pavir.5NG596700, Pavir.5NG597600, Pavir.5NG608100, Pavir.5NG644600, Pavir.6KG003800, Pavir.6KG089800, Pavir.6KG117400, Pavir.6KG129100, Pavir.6KG134700, Pavir.6KG136200, Pavir.6KG142600, Pavir.6KG152400, Pavir.6KG165200, Pavir.6KG180100, Pavir.6KG180300, Pavir.6KG190800, Pavir.6KG204700,
Pavir.6KG211200, Pavir.6KG214100, Pavir.6KG223000, Pavir.6KG237000, Pavir.6KG273200, Pavir.6KG274900, Pavir.6KG302200, Pavir.6KG315200, Pavir.6KG318700, Pavir.6KG340300, Pavir.6KG350200, Pavir.6KG354600, Pavir.6KG370300, Pavir.6KG384100, Pavir.6NG010900, Pavir.6NG011700, Pavir.6NG024000, Pavir.6NG075800, Pavir.6NG081100, Pavir.6NG082900, Pavir.6NG092000, Pavir.6NG106100, Pavir.6NG111200, Pavir.6NG134500, Pavir.6NG172000,
Pavir.6NG178800, Pavir.6NG200500, Pavir.6NG207600, Pavir.6NG209400, Pavir.6NG230700, Pavir.6NG241300, Pavir.6NG292900, Pavir.6NG294400, Pavir.6NG299100, Pavir.6NG305500, Pavir.6NG312500, Pavir.6NG336200, Pavir.6NG360800, Pavir.6NG361200, Pavir.7KG015800, Pavir.7KG023100, Pavir.7KG024800, Pavir.7KG028800, Pavir.7KG048700, Pavir.7KG051600, Pavir.7KG052200, Pavir.7KG073600, Pavir.7KG074400, Pavir.7KG096300, Pavir.7KG110100,
Pavir.7KG111600, Pavir.7KG112300, Pavir.7KG124800, Pavir.7KG136500, Pavir.7KG174800, Pavir.7KG184000, Pavir.7KG213300, Pavir.7KG213500, Pavir.7KG217000, Pavir.7KG221900, Pavir.7KG232700, Pavir.7KG237500, Pavir.7KG288500, Pavir.7KG288600, Pavir.7KG307200, Pavir.7KG307900, Pavir.7KG314600, Pavir.7KG325400, Pavir.7KG329800, Pavir.7KG345700, Pavir.7KG346500, Pavir.7KG362200, Pavir.7KG370400, Pavir.7KG378600, Pavir.7KG409100,
Pavir.7KG435400, Pavir.7NG018200, Pavir.7NG018300, Pavir.7NG022000, Pavir.7NG028000, Pavir.7NG043000, Pavir.7NG050700, Pavir.7NG060000, Pavir.7NG077500, Pavir.7NG089200, Pavir.7NG092700, Pavir.7NG106000, Pavir.7NG138200, Pavir.7NG170900, Pavir.7NG185900, Pavir.7NG198900, Pavir.7NG202000, Pavir.7NG227800, Pavir.7NG238300, Pavir.7NG249400, Pavir.7NG260300, Pavir.7NG278600, Pavir.7NG279700, Pavir.7NG280600, Pavir.7NG283200,
Pavir.7NG337000, Pavir.7NG338400, Pavir.7NG339600, Pavir.7NG343000, Pavir.7NG351800, Pavir.7NG376900, Pavir.7NG392700, Pavir.7NG411500, Pavir.7NG415700, Pavir.7NG432600, Pavir.7NG446100, Pavir.8KG000600, Pavir.8KG011300, Pavir.8KG016800, Pavir.8KG041300, Pavir.8KG043700, Pavir.8KG055400, Pavir.8KG062400, Pavir.8KG062500, Pavir.8KG068300, Pavir.8KG072700, Pavir.8KG088200, Pavir.8KG093700, Pavir.8KG094500, Pavir.8KG124600,
Pavir.8KG137700, Pavir.8KG142700, Pavir.8KG157300, Pavir.8KG164200, Pavir.8KG167900, Pavir.8KG195500, Pavir.8KG245300, Pavir.8KG253500, Pavir.8KG261200, Pavir.8KG271000, Pavir.8KG271900, Pavir.8KG275800, Pavir.8KG296600, Pavir.8KG311900, Pavir.8KG313900, Pavir.8KG323500, Pavir.8KG327300, Pavir.8KG331500, Pavir.8KG356200, Pavir.8KG378500, Pavir.8KG378600, Pavir.8KG393200, Pavir.8KG399400, Pavir.8NG003400, Pavir.8NG010900,
Pavir.8NG026600, Pavir.8NG050800, Pavir.8NG078000, Pavir.8NG098600, Pavir.8NG104300, Pavir.8NG105300, Pavir.8NG109100, Pavir.8NG110100, Pavir.8NG124300, Pavir.8NG164200, Pavir.8NG184800, Pavir.8NG190700, Pavir.8NG202800, Pavir.8NG228600, Pavir.8NG231200, Pavir.8NG236300, Pavir.8NG270500, Pavir.8NG274800, Pavir.8NG276400, Pavir.8NG295100, Pavir.8NG314000, Pavir.8NG314700, Pavir.8NG319700, Pavir.8NG327200, Pavir.8NG350900,
Pavir.8NG354500, Pavir.9KG030000, Pavir.9KG046100, Pavir.9KG046200, Pavir.9KG051100, Pavir.9KG111900, Pavir.9KG125300, Pavir.9KG158800, Pavir.9KG169300, Pavir.9KG171400, Pavir.9KG191100, Pavir.9KG196500, Pavir.9KG206300, Pavir.9KG206900, Pavir.9KG224500, Pavir.9KG243700, Pavir.9KG281000, Pavir.9KG293000, Pavir.9KG299900, Pavir.9KG310700, Pavir.9KG335200, Pavir.9KG338300, Pavir.9KG375400, Pavir.9KG382200, Pavir.9KG393900,
Pavir.9KG397400, Pavir.9KG444700, Pavir.9KG448100, Pavir.9KG451100, Pavir.9KG462000, Pavir.9KG473200, Pavir.9KG474200, Pavir.9KG474300, Pavir.9KG483500, Pavir.9KG484300, Pavir.9KG486100, Pavir.9KG524200, Pavir.9KG561900, Pavir.9KG564400, Pavir.9KG575700, Pavir.9KG606900, Pavir.9KG608400, Pavir.9KG626300, Pavir.9KG630200, Pavir.9KG634000, Pavir.9KG638500, Pavir.9KG650600, Pavir.9KG655800, Pavir.9NG003400, Pavir.9NG003500,
Pavir.9NG004900, Pavir.9NG012500, Pavir.9NG017600, Pavir.9NG018500, Pavir.9NG021300, Pavir.9NG029400, Pavir.9NG060600, Pavir.9NG103200, Pavir.9NG108300, Pavir.9NG138700, Pavir.9NG141000, Pavir.9NG160000, Pavir.9NG165700, Pavir.9NG182900, Pavir.9NG184600, Pavir.9NG216500, Pavir.9NG236800, Pavir.9NG264800, Pavir.9NG274700, Pavir.9NG277400, Pavir.9NG279800, Pavir.9NG309500, Pavir.9NG316600, Pavir.9NG321800, Pavir.9NG329000,
Pavir.9NG374700, Pavir.9NG376100, Pavir.9NG393300, Pavir.9NG395500, Pavir.9NG396900, Pavir.9NG411800, Pavir.9NG418000, Pavir.9NG428700, Pavir.9NG429500, Pavir.9NG452000, Pavir.9NG453700, Pavir.9NG456200, Pavir.9NG459400, Pavir.9NG464500, Pavir.9NG484600, Pavir.9NG495600, Pavir.9NG505400, Pavir.9NG511700, Pavir.9NG520900, Pavir.9NG523600, Pavir.9NG537500, Pavir.9NG542600, Pavir.9NG547000, Pavir.9NG547100, Pavir.9NG578600,
Pavir.9NG633000, Pavir.9NG637200, Pavir.9NG652900, Pavir.9NG702800, Pavir.9NG703300, Pavir.9NG711500, Pavir.9NG727900, Pavir.9NG729600, Pavir.9NG741300, Pavir.9NG748900, Pavir.9NG755200, Pavir.9NG755700, Pavir.9NG761100, Pavir.9NG764100, Pavir.9NG766200, Pavir.9NG770700, Pavir.9NG792900, Pavir.9NG794300, Pavir.9NG817400, Pavir.9NG828100, Pavir.J012400, Pavir.J020700, Pavir.J072200, Pavir.J081500, Pavir.J084600,
Pavir.J102700, Pavir.J131000, Pavir.J146100, Pavir.J146400, Pavir.J157100, Pavir.J177600, Pavir.J202800, Pavir.J222600, Pavir.J226800, Pavir.J255200, Pavir.J261500, Pavir.J264500, Pavir.J285000, Pavir.J286300, Pavir.J294500, Pavir.J334100, Pavir.J345200, Pavir.J362000, Pavir.J403200, Pavir.J413400, Pavir.J426900, Pavir.J468700, Pavir.J471300, Pavir.J474500, Pavir.J485000,
Pavir.J489600, Pavir.J494300, Pavir.J497400, Pavir.J512500, Pavir.J521400, Pavir.J533300, Pavir.J542500, Pavir.J550000, Pavir.J560600, Pavir.J568200, Pavir.J648100, Pavir.J667500, Pavir.J684600, Pavir.J719200, Pavir.J754600

Regulon: Pavir.J130900 targets
